Teichoic acid biosynthesis in Listeria monocytogenes EGD-e

Class: Cell wall biogenesis. Proteins placed by automatic annotation (unreviewed entries).

Member: N-acetylglucosaminyldiphosphoundecaprenol N-acetyl-beta-D-mannosaminyltransferase (EC 2.4.1.187). Genes: lmo2521 (Q8Y4C9)
  UDP-N-acetyl-alpha-D-mannosamine + N-acetyl-alpha-D-glucosaminyl-di-trans,octa-cis-undecaprenyl diphosphate = N-acetyl-beta-D-mannosaminyl-(1->4)-N-acetyl-alpha-D-glucosaminyl di-trans,octa-cis-undecaprenyl diphosphate + UDP + H(+) [RHEA:16053]
